Eif5a
Organism: Mus musculus (translated from human by orthology)
Identifier: P63242
Protein name: Eukaryotic translation initiation factor 5A-1

Regulation collected from pathway and interaction resources:
1. Binding partners, no direction known: Rpl5 [HPRD, SPIKE; PMID 9465063, 16189514]; Xpo1 [BioGRID, HPRD; PMID 10381392]; Xrn2 [HPRD, SPIKE; PMID 15231747, 16189514]